Pathway: Glycine, serine and threonine metabolism - Streptomyces pluripotens
KEGG pathway splu00260
Organism: Streptomyces pluripotens (Prokaryotes > Bacteria > Actinomycetota > Streptomyces)
Genes are placed on KEGG's reference pathway by orthology. The organism may not use every step.
Class: Metabolism > Amino acid metabolism

Serine is derived from 3-phospho-D-glycerate, an intermediate of glycolysis, and glycine is derived from serine. Threonine is an essential amino acid, which animals cannot synthesize. In bacteria and plants, threonine is derived from aspartate.

Threonine biosynthesis, aspartate => homoserine => threonine (module M00018, complete in this genome):
Step 1: L-Aspartate => 4-Phospho-L-aspartate. ATP + L-Aspartate <=> ADP + 4-Phospho-L-aspartate (R00480, EC 2.7.2.4). Catalysed by aspartate kinase: LK06_014450.
Step 2: 4-Phospho-L-aspartate => L-Aspartate 4-semialdehyde. L-Aspartate 4-semialdehyde + Orthophosphate + NADP+ <=> 4-Phospho-L-aspartate + NADPH + H+ (R02291, EC 1.2.1.11). Catalysed by aspartate-semialdehyde dehydrogenase: LK06_010005, LK06_014445.
Step 3: L-Aspartate 4-semialdehyde <=> L-Homoserine. L-Homoserine + NAD+ <=> L-Aspartate 4-semialdehyde + NADH + H+ (R01773, EC 1.1.1.3). Catalysed by homoserine dehydrogenase: LK06_023130. Alternatively: L-Homoserine + NADP+ <=> L-Aspartate 4-semialdehyde + NADPH + H+ (R01775, EC 1.1.1.3). Catalysed by homoserine dehydrogenase: LK06_023130.
Step 4: L-Homoserine => O-Phospho-L-homoserine. ATP + L-Homoserine <=> ADP + O-Phospho-L-homoserine (R01771, EC 2.7.1.39). Catalysed by homoserine kinase: LK06_023140.
Step 5: O-Phospho-L-homoserine => L-Threonine. O-Phospho-L-homoserine + H2O <=> L-Threonine + Orthophosphate (R01466, EC 4.2.3.1). Catalysed by threonine synthase: LK06_018215, LK06_023135.

Ectoine biosynthesis, aspartate => ectoine (module M00033, complete in this genome):
Step 1: L-Aspartate => 4-Phospho-L-aspartate. Reaction R00480 (LK06_014450), as in step 1 of module M00018.
Step 2: 4-Phospho-L-aspartate => L-Aspartate 4-semialdehyde. Reaction R02291 (LK06_010005, LK06_014445), as in step 2 of module M00018.
Step 3: L-Aspartate 4-semialdehyde => L-2,4-Diaminobutanoate. L-Glutamate + L-Aspartate 4-semialdehyde <=> 2-Oxoglutarate + L-2,4-Diaminobutanoate (R06977, EC 2.6.1.76). Catalysed by diaminobutyrate-2-oxoglutarate transaminase: LK06_031900, LK06_006315, LK06_025100.
Step 4: L-2,4-Diaminobutanoate => N(gamma)-Acetyldiaminobutyrate. L-2,4-Diaminobutanoate + Acetyl-CoA <=> N(gamma)-Acetyldiaminobutyrate + CoA (R06978, EC 2.3.1.178). Catalysed by L-2,4-diaminobutyric acid acetyltransferase: LK06_006310.
Step 5: N(gamma)-Acetyldiaminobutyrate => Ectoine. N(gamma)-Acetyldiaminobutyrate <=> H2O + Ectoine (R06979, EC 4.2.1.108). Catalysed by L-ectoine synthase: ectC (LK06_006320).

Serine biosynthesis, glycerate-3P => serine (module M00020, complete in this genome):
Step 1: 3-Phospho-D-glycerate <=> 3-Phosphonooxypyruvate. 3-Phospho-D-glycerate + NAD+ <=> 3-Phosphonooxypyruvate + NADH + H+ (R01513, EC 1.1.1.95). Catalysed by D-3-phosphoglycerate dehydrogenase / 2-oxoglutarate reductase: LK06_023890, LK06_031445.
Step 2: 3-Phosphonooxypyruvate <=> O-Phospho-L-serine. O-Phospho-L-serine + 2-Oxoglutarate <=> 3-Phosphonooxypyruvate + L-Glutamate (R04173, EC 2.6.1.52). Catalysed by phosphoserine aminotransferase: LK06_018535.
Step 3: O-Phospho-L-serine => L-Serine. O-Phospho-L-serine + H2O <=> L-Serine + Orthophosphate (R00582, EC 3.1.3.3). Catalysed by phosphoserine phosphatase: LK06_005935.

Glycine cleavage system (module M00621, complete in this genome):
Step 1: Glycine + Lipoylprotein <=> [Protein]-S8-aminomethyldihydrolipoyllysine + CO2 (R03425, EC 1.4.4.2). Catalysed by glycine cleavage system P protein (glycine dehydrogenase): LK06_003615.
Step 2: [Protein]-S8-aminomethyldihydrolipoyllysine + Tetrahydrofolate <=> Dihydrolipoylprotein + 5,10-Methylenetetrahydrofolate + Ammonia (R04125, EC 2.1.2.10). Catalysed by glycine cleavage system T protein (aminomethyltransferase): LK06_023670.
Step 3: Dihydrolipoylprotein => Lipoylprotein. Dihydrolipoylprotein + NAD+ <=> Lipoylprotein + NADH + H+ (R03815, EC 1.8.1.4). Catalysed by dihydrolipoyl dehydrogenase: LK06_007780.
Step 4: From the substrate of step 2: Glycine + Tetrahydrofolate => Ammonia + 5,10-Methylenetetrahydrofolate. Glycine + Tetrahydrofolate + NAD+ <=> 5,10-Methylenetetrahydrofolate + Ammonia + CO2 + NADH + H+ (R01221, EC 1.4.1.27). Catalysed by glycine cleavage system P protein (glycine dehydrogenase): LK06_003615; dihydrolipoyl dehydrogenase: LK06_007780; glycine cleavage system T protein (aminomethyltransferase): LK06_023670; glycine cleavage system H protein: LK06_023665.

Cysteine biosynthesis, homocysteine + serine => cysteine (module M00338, complete in this genome):
Step 1: L-Serine + L-Homocysteine => L-Cystathionine. L-Serine + L-Homocysteine <=> L-Cystathionine + H2O (R01290, EC 4.2.1.22). Catalysed by cystathionine beta-synthase: LK06_019965.
Step 2: L-Cystathionine <=> L-Cysteine. L-Cystathionine + H2O <=> L-Cysteine + Ammonia + 2-Oxobutanoate (R01001, EC 4.4.1.1). Catalysed by cystathionine gamma-lyase: LK06_016010.

Further reactions:
* Glycine <=> L-Serine. 5,10-Methylenetetrahydrofolate + Glycine + H2O <=> Tetrahydrofolate + L-Serine (R00945, EC 2.1.2.1). Catalysed by glycine hydroxymethyltransferase: LK06_023180, LK06_023660, LK06_020415.
* L-Serine => Pyruvate. L-Serine <=> Pyruvate + Ammonia (R00220, EC 4.3.1.17, 4.3.1.19). Catalysed by L-serine dehydratase: LK06_023655; threonine dehydratase: LK06_000365, LK06_020905.
* Betaine aldehyde => Betaine. Betaine aldehyde + NAD+ + H2O <=> Betaine + NADH + 2 H+ (R02565, EC 1.2.1.8). Catalysed by betaine-aldehyde dehydrogenase: LK06_020340, LK06_024495, LK06_024535.
* Betaine aldehyde => Betaine. Betaine aldehyde + NADP+ + H2O <=> Betaine + NADPH + 2 H+ (R02566, EC 1.2.1.8). Catalysed by betaine-aldehyde dehydrogenase: LK06_020340, LK06_024495, LK06_024535.
* L-2,4-Diaminobutanoate => 1,3-Diaminopropane. L-2,4-Diaminobutanoate <=> 1,3-Diaminopropane + CO2 (R07650, EC 4.1.1.86). Catalysed by L-2,4-diaminobutyrate decarboxylase: LK06_010720, LK06_006930.
* Ectoine => 5-Hydroxyectoine. Ectoine + 2-Oxoglutarate + Oxygen <=> 5-Hydroxyectoine + Succinate + CO2 (R08050, EC 1.14.11.55). Catalysed by ectoine hydroxylase: LK06_006325.
* L-Threonine <=> Glycine. L-Threonine <=> Glycine + Acetaldehyde (R00751, EC 4.1.2.48). Catalysed by threonine aldolase: LK06_029785.
* Glycine <=> L-2-Amino-3-oxobutanoic acid. Acetyl-CoA + Glycine <=> CoA + L-2-Amino-3-oxobutanoic acid (R00371, EC 2.3.1.29). Catalysed by glycine C-acetyltransferase: LK06_028715.
* Glycine => 5-Aminolevulinate. Succinyl-CoA + Glycine <=> 5-Aminolevulinate + CoA + CO2 (R00830, EC 2.3.1.37). Catalysed by 5-aminolevulinate synthase: LK06_025585.
* Glycine <=> L-Allothreonine. L-Allothreonine <=> Glycine + Acetaldehyde (R06171, EC 4.1.2.48). Catalysed by threonine aldolase: LK06_029785.
* L-Threonine => 2-Oxobutanoate. L-Threonine <=> 2-Oxobutanoate + Ammonia (R00996, EC 4.3.1.19). Catalysed by threonine dehydratase: LK06_000365, LK06_020905.
* L-Threonine => L-2-Amino-3-oxobutanoic acid. L-Threonine + NAD+ <=> L-2-Amino-3-oxobutanoic acid + NADH + H+ (R01465, EC 1.1.1.103). Catalysed by threonine 3-dehydrogenase: LK06_028710.
* L-Serine => L-Cysteine. L-Serine + Hydrogen sulfide <=> L-Cysteine + H2O (R00891, EC 4.2.1.22). Catalysed by cystathionine beta-synthase: LK06_019965.
* L-Serine => Phosphatidylserine. CDP-diacylglycerol + L-Serine <=> CMP + Phosphatidylserine (R01800, EC 2.7.8.8). Catalysed by CDP-diacylglycerol---serine O-phosphatidyltransferase: LK06_027830, LK06_015600.
* L-Serine => L-Tryptophan. L-Serine + Indoleglycerol phosphate <=> L-Tryptophan + D-Glyceraldehyde 3-phosphate + H2O (R02722, EC 4.2.1.20). Catalysed by tryptophan synthase alpha chain: LK06_007050; tryptophan synthase beta chain: LK06_007055.
* D-Glycerate => 2-Phospho-D-glycerate. D-Glycerate + ATP <=> 2-Phospho-D-glycerate + ADP (R08572, EC 2.7.1.165). Catalysed by glycerate 2-kinase: LK06_027825.
* 2-Phospho-D-glycerate <=> 3-Phospho-D-glycerate (R01518, EC 5.4.2.11). Catalysed by 2,3-bisphosphoglycerate-dependent phosphoglycerate mutase: LK06_017745.

Modules complete in this genome:
* Serine biosynthesis, glycerate-3P => serine (M00020)
* Ectoine biosynthesis, aspartate => ectoine (M00033)
* Cysteine biosynthesis, homocysteine + serine => cysteine (M00338)
* Threonine biosynthesis, aspartate => homoserine => threonine (M00018)
* Glycine cleavage system (M00621)
